Organism: Acetobacter ascendens. Proteins placed by automatic annotation (unreviewed entries).

Sub-pathway: thiamine diphosphate from thiamine phosphate
Step 1 of 1: thiamine-phosphate kinase (EC 2.7.4.16). Genes: thiL (A4S02_04230, A0A1D8QUV9)
  thiamine phosphate + ATP = thiamine diphosphate + ADP [RHEA:15913]

Not placed at a step:
Member: phosphomethylpyrimidine synthase (EC 4.1.99.17). Genes: thiC (A4S02_13240, A0A1D8QZ09)
  5-amino-1-(5-phospho-beta-D-ribosyl)imidazole + S-adenosyl-L-methionine = 4-amino-2-methyl-5-(phosphooxymethyl)pyrimidine + CO + 5'-deoxyadenosine + formate + L-methionine + 3 H(+) [RHEA:24840]
Member: thiazole synthase (EC 2.8.1.10). Genes: thiG (A4S02_03465, A0A1D8QUI2)
  [ThiS sulfur-carrier protein]-C-terminal-Gly-aminoethanethioate + 2-iminoacetate + 1-deoxy-D-xylulose 5-phosphate = [ThiS sulfur-carrier protein]-C-terminal Gly-Gly + 2-[(2R,5Z)-2-carboxy-4-methylthiazol-5(2H)-ylidene]ethyl phosphate + 2 H2O + H(+) [RHEA:26297]
Other members. Genes: A4S02_04670 (A0A1D8QV37), A4S02_03455 (A0A1D8QZI7)

Pathway: thiamine diphosphate biosynthesis (cofactor biosynthesis) in Acetobacter ascendens.
